Organism: Spongiactinospora gelatinilytica. Proteins placed by automatic annotation (unreviewed entries).

Sub-pathway: glycine from L-serine
Step 1 of 1: glycine hydroxymethyltransferase (EC 2.1.2.1). Genes: glyA (C1I98_36275, A0A2W2FFG8), glyA (C1I98_35690, A0A2W2GC40)
  (6R)-5,10-methylene-5,6,7,8-tetrahydrofolate + glycine + H2O = (6S)-5,6,7,8-tetrahydrofolate + L-serine [RHEA:15481]

Pathway: glycine biosynthesis (amino-acid biosynthesis) in Spongiactinospora gelatinilytica.
